# Arginine biosynthesis - Methanothrix thermoacetophila
KEGG pathway mtp00220
Organism: Methanothrix thermoacetophila (Prokaryotes > Archaea > Methanobacteriota > Methanothrix)
Genes are placed on KEGG's reference pathway by orthology. The organism may not use every step.
Class: Metabolism > Amino acid metabolism

[Ornithine biosynthesis, glutamate => ornithine (module M00028, complete in this genome)]
1) L-Glutamate => N-Acetyl-L-glutamate. Acetyl-CoA + L-Glutamate <=> CoA + N-Acetyl-L-glutamate (R00259, EC 2.3.1.1). Catalysed by glutamate N-acetyltransferase / amino-acid N-acetyltransferase: Mthe_0491.
2) N-Acetyl-L-glutamate => N-Acetyl-L-glutamate 5-phosphate. ATP + N-Acetyl-L-glutamate <=> ADP + N-Acetyl-L-glutamate 5-phosphate (R02649, EC 2.7.2.8). Catalysed by acetylglutamate kinase: Mthe_1732.
3) N-Acetyl-L-glutamate 5-phosphate => N-Acetyl-L-glutamate 5-semialdehyde. N-Acetyl-L-glutamate 5-semialdehyde + Orthophosphate + NADP+ <=> N-Acetyl-L-glutamate 5-phosphate + NADPH + H+ (R03443, EC 1.2.1.38). Catalysed by N-acetyl-gamma-glutamyl-phosphate reductase: Mthe_0489.
4) N-Acetyl-L-glutamate 5-semialdehyde => N-Acetylornithine. N-Acetylornithine + 2-Oxoglutarate <=> N-Acetyl-L-glutamate 5-semialdehyde + L-Glutamate (R02283, EC 2.6.1.11). Catalysed by acetylornithine/N-succinyldiaminopimelate aminotransferase: Mthe_0313.
5) N-Acetylornithine <=> L-Ornithine. N-Acetylornithine + L-Glutamate <=> L-Ornithine + N-Acetyl-L-glutamate (R02282, EC 2.3.1.35). Catalysed by glutamate N-acetyltransferase / amino-acid N-acetyltransferase: Mthe_0491.

[Arginine biosynthesis, ornithine => arginine (module M00844, complete in this genome)]
1) Carbamoyl phosphate + L-Ornithine => L-Citrulline. Carbamoyl phosphate + L-Ornithine <=> Orthophosphate + L-Citrulline (R01398, EC 2.1.3.3). Catalysed by ornithine carbamoyltransferase: Mthe_0975.
2) L-Citrulline + L-Aspartate => N-(L-Arginino)succinate. ATP + L-Citrulline + L-Aspartate <=> AMP + Diphosphate + N-(L-Arginino)succinate (R01954, EC 6.3.4.5). Catalysed by argininosuccinate synthase: Mthe_1445.
3) N-(L-Arginino)succinate => L-Arginine + Fumarate. N-(L-Arginino)succinate <=> Fumarate + L-Arginine (R01086, EC 4.3.2.1). Catalysed by argininosuccinate lyase: Mthe_0492.

[Ornithine-ammonia cycle (module M00978, partly present)]
1) Ammonia => L-Glutamine. ATP + L-Glutamate + Ammonia <=> ADP + Orthophosphate + L-Glutamine (R00253, EC 6.3.1.2). Catalysed by glutamine synthetase: Mthe_0249, Mthe_0634.
2) L-Glutamine => Carbamoyl phosphate. 2 ATP + L-Glutamine + HCO3- + H2O <=> 2 ADP + Orthophosphate + L-Glutamate + Carbamoyl phosphate (R00575, EC 6.3.5.5). Catalysed by carbamoyl-phosphate synthase large subunit: Mthe_1254; carbamoyl-phosphate synthase small subunit: Mthe_1255.
3) Carbamoyl phosphate => L-Citrulline. Reaction R01398 (Mthe_0975), as in step 1 of module M00844.
4) L-Citrulline => N-(L-Arginino)succinate. Reaction R01954 (Mthe_1445), as in step 2 of module M00844.
5) N-(L-Arginino)succinate => L-Arginine. Reaction R01086 (Mthe_0492), as in step 3 of module M00844.
6) L-Arginine => CO2 + Ammonia. Reaction R13308. No gene is listed for this step.

[Further reactions]
  L-Glutamine => Ammonia. L-Glutamine + H2O <=> L-Glutamate + Ammonia (R00256, EC 3.5.1.2, 6.3.5.5). Catalysed by carbamoyl-phosphate synthase large subunit: Mthe_1254; carbamoyl-phosphate synthase small subunit: Mthe_1255; phosphoribosylformylglycinamidine synthase subunit PurQ / glutaminase: Mthe_0098.
  2-Oxoglutarate => L-Glutamate. L-Aspartate + 2-Oxoglutarate <=> Oxaloacetate + L-Glutamate (R00355, EC 2.6.1.1). Catalysed by aspartate aminotransferase: Mthe_0542, Mthe_1308.

[Modules complete in this genome]
  Ornithine biosynthesis, glutamate => ornithine (M00028)
  Arginine biosynthesis, ornithine => arginine (M00844)
